Organism: Companilactobacillus allii. Proteins placed by automatic annotation (unreviewed entries).

Sub-pathway: D-ribose 5-phosphate from beta-D-ribopyranose
Step 1 of 2: D-ribose pyranase (EC 5.4.99.62). Genes: rbsD (BTM29_05900, A0A1P8Q2N3)
  beta-D-ribopyranose = beta-D-ribofuranose [RHEA:25432]
Step 2 of 2: ribokinase (EC 2.7.1.15). Genes: rbsK (BTM29_05905, A0A1P8Q2R3)
  D-ribose + ATP = D-ribose 5-phosphate + ADP + H(+) [RHEA:13697]

Pathway: D-ribose degradation (carbohydrate metabolism) in Companilactobacillus allii.
